Predicted complex EYA2-EYA3-SIX2
Organism: Homo sapiens
Complex Portal accession: CPX-16650

Components:
1. EYA2 (Protein phosphatase EYA2, UniProt O00167)
2. EYA3 (Protein phosphatase EYA3, UniProt Q99504)
3. SIX2 (Homeobox protein SIX2, UniProt Q9NPC8)

hu.MAP: huMAP3_01386.1
Evidence: machine learning method evidence used in automatic assertion (ECO:0008004)